One subsystem of ecHepG2_batch (ecModels, ecHepG2), a genome-scale metabolic model of Homo sapiens: 396 reactions and 34 genes (part 3 of 3).

254. (No12)
   1.5288e-07 prot_Q16836 [extracellular] + pmet_HMR_6436 [mitochondria] => 3-carboxy-alpha-chromanol [mitochondria] + AMP [mitochondria] + H2O2 [mitochondria] + NADH [mitochondria] + PPi [mitochondria] + propanoyl-CoA [mitochondria]
   Genes: HADH

255. (No13)
   0.0095785 prot_O14975 [extracellular] + pmet_HMR_6436 [mitochondria] => 3-carboxy-alpha-chromanol [mitochondria] + AMP [mitochondria] + H2O2 [mitochondria] + NADH [mitochondria] + PPi [mitochondria] + propanoyl-CoA [mitochondria]
   Genes: SLC27A2

256. (No14)
   4.6296e-05 prot_Q5K4L6 [extracellular] + pmet_HMR_6436 [mitochondria] => 3-carboxy-alpha-chromanol [mitochondria] + AMP [mitochondria] + H2O2 [mitochondria] + NADH [mitochondria] + PPi [mitochondria] + propanoyl-CoA [mitochondria]
   Genes: SLC27A3

257. (No15)
   4.6296e-05 prot_Q4L235 [extracellular] + pmet_HMR_6436 [mitochondria] => 3-carboxy-alpha-chromanol [mitochondria] + AMP [mitochondria] + H2O2 [mitochondria] + NADH [mitochondria] + PPi [mitochondria] + propanoyl-CoA [mitochondria]
   Genes: AASDH

258. (No16)
   12.8601 prot_Q15067 [extracellular] + pmet_HMR_6436 [mitochondria] => 3-carboxy-alpha-chromanol [mitochondria] + AMP [mitochondria] + H2O2 [mitochondria] + NADH [mitochondria] + PPi [mitochondria] + propanoyl-CoA [mitochondria]
   Genes: ACOX1

259. (No17)
   4.6296e-05 prot_Q96CM8 [extracellular] + pmet_HMR_6436 [mitochondria] => 3-carboxy-alpha-chromanol [mitochondria] + AMP [mitochondria] + H2O2 [mitochondria] + NADH [mitochondria] + PPi [mitochondria] + propanoyl-CoA [mitochondria]
   Genes: ACSF2

260. (No18)
   4.6296e-05 prot_Q6P1M0 [extracellular] + pmet_HMR_6436 [mitochondria] => 3-carboxy-alpha-chromanol [mitochondria] + AMP [mitochondria] + H2O2 [mitochondria] + NADH [mitochondria] + PPi [mitochondria] + propanoyl-CoA [mitochondria]
   Genes: SLC27A4

261. (No19)
   1.8769e-05 prot_P42765 [extracellular] + pmet_HMR_6436 [mitochondria] => 3-carboxy-alpha-chromanol [mitochondria] + AMP [mitochondria] + H2O2 [mitochondria] + NADH [mitochondria] + PPi [mitochondria] + propanoyl-CoA [mitochondria]
   Genes: ACAA2

262. (No20)
   4.6296e-05 prot_Q4G176 [extracellular] + pmet_HMR_6436 [mitochondria] => 3-carboxy-alpha-chromanol [mitochondria] + AMP [mitochondria] + H2O2 [mitochondria] + NADH [mitochondria] + PPi [mitochondria] + propanoyl-CoA [mitochondria]
   Genes: ACSF3

263. (No21)
   8.4175e-07 prot_Q86TX2 [extracellular] + pmet_HMR_6436 [mitochondria] => 3-carboxy-alpha-chromanol [mitochondria] + AMP [mitochondria] + H2O2 [mitochondria] + NADH [mitochondria] + PPi [mitochondria] + propanoyl-CoA [mitochondria]
   Genes: ACOT1

264. (No22)
   4.5612e-06 prot_Q9UHK6 [extracellular] + pmet_HMR_6436 [mitochondria] => 3-carboxy-alpha-chromanol [mitochondria] + AMP [mitochondria] + H2O2 [mitochondria] + NADH [mitochondria] + PPi [mitochondria] + propanoyl-CoA [mitochondria]
   Genes: AMACR

265. (No2)
   1.5288e-07 prot_Q99714 [extracellular] + pmet_HMR_6435 [mitochondria] => 5-carboxy-alpha-chromanol [mitochondria] + acetyl-CoA [mitochondria] + AMP [mitochondria] + H2O2 [mitochondria] + NADH [mitochondria] + PPi [mitochondria]
   Genes: HSD17B10

266. (No3)
   2.3837e-06 prot_P40939 [extracellular] + pmet_HMR_6435 [mitochondria] => 5-carboxy-alpha-chromanol [mitochondria] + acetyl-CoA [mitochondria] + AMP [mitochondria] + H2O2 [mitochondria] + NADH [mitochondria] + PPi [mitochondria]
   Genes: HADHA

267. (No4)
   12.8601 prot_O15254 [extracellular] + pmet_HMR_6435 [mitochondria] => 5-carboxy-alpha-chromanol [mitochondria] + acetyl-CoA [mitochondria] + AMP [mitochondria] + H2O2 [mitochondria] + NADH [mitochondria] + PPi [mitochondria]
   Genes: ACOX3

268. (No5)
   8.4175e-07 prot_O00154 [extracellular] + pmet_HMR_6435 [mitochondria] => 5-carboxy-alpha-chromanol [mitochondria] + acetyl-CoA [mitochondria] + AMP [mitochondria] + H2O2 [mitochondria] + NADH [mitochondria] + PPi [mitochondria]
   Genes: ACOT7

269. (No6)
   1.5964e-07 prot_O14734 [extracellular] + pmet_HMR_6435 [mitochondria] => 5-carboxy-alpha-chromanol [mitochondria] + acetyl-CoA [mitochondria] + AMP [mitochondria] + H2O2 [mitochondria] + NADH [mitochondria] + PPi [mitochondria]
   Genes: ACOT8

270. (No7)
   6.4094e-05 prot_Q16698 [extracellular] + pmet_HMR_6435 [mitochondria] => 5-carboxy-alpha-chromanol [mitochondria] + acetyl-CoA [mitochondria] + AMP [mitochondria] + H2O2 [mitochondria] + NADH [mitochondria] + PPi [mitochondria]
   Genes: DECR1

271. (No8)
   8.4175e-07 prot_P49753 [extracellular] + pmet_HMR_6435 [mitochondria] => 5-carboxy-alpha-chromanol [mitochondria] + acetyl-CoA [mitochondria] + AMP [mitochondria] + H2O2 [mitochondria] + NADH [mitochondria] + PPi [mitochondria]
   Genes: ACOT2

272. (No9)
   4.9017e-08 prot_P30084 [extracellular] + pmet_HMR_6435 [mitochondria] => 5-carboxy-alpha-chromanol [mitochondria] + acetyl-CoA [mitochondria] + AMP [mitochondria] + H2O2 [mitochondria] + NADH [mitochondria] + PPi [mitochondria]
   Genes: ECHS1

273. (No10)
   4.6296e-05 prot_Q6PCB7 [extracellular] + pmet_HMR_6435 [mitochondria] => 5-carboxy-alpha-chromanol [mitochondria] + acetyl-CoA [mitochondria] + AMP [mitochondria] + H2O2 [mitochondria] + NADH [mitochondria] + PPi [mitochondria]
   Genes: SLC27A1

274. (No11)
   1.4172e-06 prot_P51659 [extracellular] + pmet_HMR_6435 [mitochondria] => 5-carboxy-alpha-chromanol [mitochondria] + acetyl-CoA [mitochondria] + AMP [mitochondria] + H2O2 [mitochondria] + NADH [mitochondria] + PPi [mitochondria]
   Genes: HSD17B4

275. (No12)
   1.8769e-05 prot_P55084 [extracellular] + pmet_HMR_6435 [mitochondria] => 5-carboxy-alpha-chromanol [mitochondria] + acetyl-CoA [mitochondria] + AMP [mitochondria] + H2O2 [mitochondria] + NADH [mitochondria] + PPi [mitochondria]
   Genes: HADHB

276. (No13)
   1.5288e-07 prot_Q16836 [extracellular] + pmet_HMR_6435 [mitochondria] => 5-carboxy-alpha-chromanol [mitochondria] + acetyl-CoA [mitochondria] + AMP [mitochondria] + H2O2 [mitochondria] + NADH [mitochondria] + PPi [mitochondria]
   Genes: HADH

277. (No14)
   0.0095785 prot_O14975 [extracellular] + pmet_HMR_6435 [mitochondria] => 5-carboxy-alpha-chromanol [mitochondria] + acetyl-CoA [mitochondria] + AMP [mitochondria] + H2O2 [mitochondria] + NADH [mitochondria] + PPi [mitochondria]
   Genes: SLC27A2

278. (No15)
   4.6296e-05 prot_Q5K4L6 [extracellular] + pmet_HMR_6435 [mitochondria] => 5-carboxy-alpha-chromanol [mitochondria] + acetyl-CoA [mitochondria] + AMP [mitochondria] + H2O2 [mitochondria] + NADH [mitochondria] + PPi [mitochondria]
   Genes: SLC27A3

279. (No16)
   4.6296e-05 prot_Q4L235 [extracellular] + pmet_HMR_6435 [mitochondria] => 5-carboxy-alpha-chromanol [mitochondria] + acetyl-CoA [mitochondria] + AMP [mitochondria] + H2O2 [mitochondria] + NADH [mitochondria] + PPi [mitochondria]
   Genes: AASDH

280. (No17)
   12.8601 prot_Q15067 [extracellular] + pmet_HMR_6435 [mitochondria] => 5-carboxy-alpha-chromanol [mitochondria] + acetyl-CoA [mitochondria] + AMP [mitochondria] + H2O2 [mitochondria] + NADH [mitochondria] + PPi [mitochondria]
   Genes: ACOX1

281. (No18)
   4.6296e-05 prot_Q96CM8 [extracellular] + pmet_HMR_6435 [mitochondria] => 5-carboxy-alpha-chromanol [mitochondria] + acetyl-CoA [mitochondria] + AMP [mitochondria] + H2O2 [mitochondria] + NADH [mitochondria] + PPi [mitochondria]
   Genes: ACSF2

282. (No19)
   4.6296e-05 prot_Q6P1M0 [extracellular] + pmet_HMR_6435 [mitochondria] => 5-carboxy-alpha-chromanol [mitochondria] + acetyl-CoA [mitochondria] + AMP [mitochondria] + H2O2 [mitochondria] + NADH [mitochondria] + PPi [mitochondria]
   Genes: SLC27A4

283. (No20)
   1.8769e-05 prot_P42765 [extracellular] + pmet_HMR_6435 [mitochondria] => 5-carboxy-alpha-chromanol [mitochondria] + acetyl-CoA [mitochondria] + AMP [mitochondria] + H2O2 [mitochondria] + NADH [mitochondria] + PPi [mitochondria]
   Genes: ACAA2

284. (No21)
   1.0175e-05 prot_P42126 [extracellular] + pmet_HMR_6435 [mitochondria] => 5-carboxy-alpha-chromanol [mitochondria] + acetyl-CoA [mitochondria] + AMP [mitochondria] + H2O2 [mitochondria] + NADH [mitochondria] + PPi [mitochondria]
   Genes: ECI1

285. (No22)
   4.6296e-05 prot_Q4G176 [extracellular] + pmet_HMR_6435 [mitochondria] => 5-carboxy-alpha-chromanol [mitochondria] + acetyl-CoA [mitochondria] + AMP [mitochondria] + H2O2 [mitochondria] + NADH [mitochondria] + PPi [mitochondria]
   Genes: ACSF3

286. (No23)
   8.4175e-07 prot_Q86TX2 [extracellular] + pmet_HMR_6435 [mitochondria] => 5-carboxy-alpha-chromanol [mitochondria] + acetyl-CoA [mitochondria] + AMP [mitochondria] + H2O2 [mitochondria] + NADH [mitochondria] + PPi [mitochondria]
   Genes: ACOT1

287. (No24)
   1.0175e-05 prot_O75521 [extracellular] + pmet_HMR_6435 [mitochondria] => 5-carboxy-alpha-chromanol [mitochondria] + acetyl-CoA [mitochondria] + AMP [mitochondria] + H2O2 [mitochondria] + NADH [mitochondria] + PPi [mitochondria]
   Genes: ECI2

288. (No25)
   4.5612e-06 prot_Q9UHK6 [extracellular] + pmet_HMR_6435 [mitochondria] => 5-carboxy-alpha-chromanol [mitochondria] + acetyl-CoA [mitochondria] + AMP [mitochondria] + H2O2 [mitochondria] + NADH [mitochondria] + PPi [mitochondria]
   Genes: AMACR

289. (No26)
   6.4094e-05 prot_Q9NUI1 [extracellular] + pmet_HMR_6435 [mitochondria] => 5-carboxy-alpha-chromanol [mitochondria] + acetyl-CoA [mitochondria] + AMP [mitochondria] + H2O2 [mitochondria] + NADH [mitochondria] + PPi [mitochondria]
   Genes: DECR2

290. (No2)
   1.5288e-07 prot_Q99714 [extracellular] + pmet_HMR_6433 [mitochondria] => 9-carboxy-alpha-tocotrienol [mitochondria] + acetyl-CoA [mitochondria] + AMP [mitochondria] + H2O2 [mitochondria] + NADH [mitochondria] + PPi [mitochondria]
   Genes: HSD17B10

291. (No3)
   2.3837e-06 prot_P40939 [extracellular] + pmet_HMR_6433 [mitochondria] => 9-carboxy-alpha-tocotrienol [mitochondria] + acetyl-CoA [mitochondria] + AMP [mitochondria] + H2O2 [mitochondria] + NADH [mitochondria] + PPi [mitochondria]
   Genes: HADHA

292. (No4)
   12.8601 prot_O15254 [extracellular] + pmet_HMR_6433 [mitochondria] => 9-carboxy-alpha-tocotrienol [mitochondria] + acetyl-CoA [mitochondria] + AMP [mitochondria] + H2O2 [mitochondria] + NADH [mitochondria] + PPi [mitochondria]
   Genes: ACOX3

293. (No5)
   8.4175e-07 prot_O00154 [extracellular] + pmet_HMR_6433 [mitochondria] => 9-carboxy-alpha-tocotrienol [mitochondria] + acetyl-CoA [mitochondria] + AMP [mitochondria] + H2O2 [mitochondria] + NADH [mitochondria] + PPi [mitochondria]
   Genes: ACOT7

294. (No6)
   1.5964e-07 prot_O14734 [extracellular] + pmet_HMR_6433 [mitochondria] => 9-carboxy-alpha-tocotrienol [mitochondria] + acetyl-CoA [mitochondria] + AMP [mitochondria] + H2O2 [mitochondria] + NADH [mitochondria] + PPi [mitochondria]
   Genes: ACOT8

295. (No7)
   6.4094e-05 prot_Q16698 [extracellular] + pmet_HMR_6433 [mitochondria] => 9-carboxy-alpha-tocotrienol [mitochondria] + acetyl-CoA [mitochondria] + AMP [mitochondria] + H2O2 [mitochondria] + NADH [mitochondria] + PPi [mitochondria]
   Genes: DECR1

296. (No8)
   8.4175e-07 prot_P49753 [extracellular] + pmet_HMR_6433 [mitochondria] => 9-carboxy-alpha-tocotrienol [mitochondria] + acetyl-CoA [mitochondria] + AMP [mitochondria] + H2O2 [mitochondria] + NADH [mitochondria] + PPi [mitochondria]
   Genes: ACOT2

297. (No9)
   4.9017e-08 prot_P30084 [extracellular] + pmet_HMR_6433 [mitochondria] => 9-carboxy-alpha-tocotrienol [mitochondria] + acetyl-CoA [mitochondria] + AMP [mitochondria] + H2O2 [mitochondria] + NADH [mitochondria] + PPi [mitochondria]
   Genes: ECHS1

298. (No10)
   4.6296e-05 prot_Q6PCB7 [extracellular] + pmet_HMR_6433 [mitochondria] => 9-carboxy-alpha-tocotrienol [mitochondria] + acetyl-CoA [mitochondria] + AMP [mitochondria] + H2O2 [mitochondria] + NADH [mitochondria] + PPi [mitochondria]
   Genes: SLC27A1

299. (No11)
   1.4172e-06 prot_P51659 [extracellular] + pmet_HMR_6433 [mitochondria] => 9-carboxy-alpha-tocotrienol [mitochondria] + acetyl-CoA [mitochondria] + AMP [mitochondria] + H2O2 [mitochondria] + NADH [mitochondria] + PPi [mitochondria]
   Genes: HSD17B4

300. (No12)
   1.8769e-05 prot_P55084 [extracellular] + pmet_HMR_6433 [mitochondria] => 9-carboxy-alpha-tocotrienol [mitochondria] + acetyl-CoA [mitochondria] + AMP [mitochondria] + H2O2 [mitochondria] + NADH [mitochondria] + PPi [mitochondria]
   Genes: HADHB

301. (No13)
   1.5288e-07 prot_Q16836 [extracellular] + pmet_HMR_6433 [mitochondria] => 9-carboxy-alpha-tocotrienol [mitochondria] + acetyl-CoA [mitochondria] + AMP [mitochondria] + H2O2 [mitochondria] + NADH [mitochondria] + PPi [mitochondria]
   Genes: HADH

302. (No14)
   0.0095785 prot_O14975 [extracellular] + pmet_HMR_6433 [mitochondria] => 9-carboxy-alpha-tocotrienol [mitochondria] + acetyl-CoA [mitochondria] + AMP [mitochondria] + H2O2 [mitochondria] + NADH [mitochondria] + PPi [mitochondria]
   Genes: SLC27A2

303. (No15)
   4.6296e-05 prot_Q5K4L6 [extracellular] + pmet_HMR_6433 [mitochondria] => 9-carboxy-alpha-tocotrienol [mitochondria] + acetyl-CoA [mitochondria] + AMP [mitochondria] + H2O2 [mitochondria] + NADH [mitochondria] + PPi [mitochondria]
   Genes: SLC27A3

304. (No16)
   4.6296e-05 prot_Q4L235 [extracellular] + pmet_HMR_6433 [mitochondria] => 9-carboxy-alpha-tocotrienol [mitochondria] + acetyl-CoA [mitochondria] + AMP [mitochondria] + H2O2 [mitochondria] + NADH [mitochondria] + PPi [mitochondria]
   Genes: AASDH

305. (No17)
   12.8601 prot_Q15067 [extracellular] + pmet_HMR_6433 [mitochondria] => 9-carboxy-alpha-tocotrienol [mitochondria] + acetyl-CoA [mitochondria] + AMP [mitochondria] + H2O2 [mitochondria] + NADH [mitochondria] + PPi [mitochondria]
   Genes: ACOX1

306. (No18)
   4.6296e-05 prot_Q96CM8 [extracellular] + pmet_HMR_6433 [mitochondria] => 9-carboxy-alpha-tocotrienol [mitochondria] + acetyl-CoA [mitochondria] + AMP [mitochondria] + H2O2 [mitochondria] + NADH [mitochondria] + PPi [mitochondria]
   Genes: ACSF2

307. (No19)
   4.6296e-05 prot_Q6P1M0 [extracellular] + pmet_HMR_6433 [mitochondria] => 9-carboxy-alpha-tocotrienol [mitochondria] + acetyl-CoA [mitochondria] + AMP [mitochondria] + H2O2 [mitochondria] + NADH [mitochondria] + PPi [mitochondria]
   Genes: SLC27A4

308. (No20)
   1.8769e-05 prot_P42765 [extracellular] + pmet_HMR_6433 [mitochondria] => 9-carboxy-alpha-tocotrienol [mitochondria] + acetyl-CoA [mitochondria] + AMP [mitochondria] + H2O2 [mitochondria] + NADH [mitochondria] + PPi [mitochondria]
   Genes: ACAA2

309. (No21)
   1.0175e-05 prot_P42126 [extracellular] + pmet_HMR_6433 [mitochondria] => 9-carboxy-alpha-tocotrienol [mitochondria] + acetyl-CoA [mitochondria] + AMP [mitochondria] + H2O2 [mitochondria] + NADH [mitochondria] + PPi [mitochondria]
   Genes: ECI1

310. (No22)
   4.6296e-05 prot_Q4G176 [extracellular] + pmet_HMR_6433 [mitochondria] => 9-carboxy-alpha-tocotrienol [mitochondria] + acetyl-CoA [mitochondria] + AMP [mitochondria] + H2O2 [mitochondria] + NADH [mitochondria] + PPi [mitochondria]
   Genes: ACSF3

311. (No23)
   8.4175e-07 prot_Q86TX2 [extracellular] + pmet_HMR_6433 [mitochondria] => 9-carboxy-alpha-tocotrienol [mitochondria] + acetyl-CoA [mitochondria] + AMP [mitochondria] + H2O2 [mitochondria] + NADH [mitochondria] + PPi [mitochondria]
   Genes: ACOT1

312. (No24)
   1.0175e-05 prot_O75521 [extracellular] + pmet_HMR_6433 [mitochondria] => 9-carboxy-alpha-tocotrienol [mitochondria] + acetyl-CoA [mitochondria] + AMP [mitochondria] + H2O2 [mitochondria] + NADH [mitochondria] + PPi [mitochondria]
   Genes: ECI2

313. (No25)
   4.5612e-06 prot_Q9UHK6 [extracellular] + pmet_HMR_6433 [mitochondria] => 9-carboxy-alpha-tocotrienol [mitochondria] + acetyl-CoA [mitochondria] + AMP [mitochondria] + H2O2 [mitochondria] + NADH [mitochondria] + PPi [mitochondria]
   Genes: AMACR

314. (No26)
   6.4094e-05 prot_Q9NUI1 [extracellular] + pmet_HMR_6433 [mitochondria] => 9-carboxy-alpha-tocotrienol [mitochondria] + acetyl-CoA [mitochondria] + AMP [mitochondria] + H2O2 [mitochondria] + NADH [mitochondria] + PPi [mitochondria]
   Genes: DECR2

315. (No2)
   1.5288e-07 prot_Q99714 [extracellular] + pmet_HMR_6432 [mitochondria] => 11-carboxy-alpha-tocotrienol [mitochondria] + AMP [mitochondria] + H2O2 [mitochondria] + NADH [mitochondria] + PPi [mitochondria] + propanoyl-CoA [mitochondria]
   Genes: HSD17B10

316. (No3)
   2.3837e-06 prot_P40939 [extracellular] + pmet_HMR_6432 [mitochondria] => 11-carboxy-alpha-tocotrienol [mitochondria] + AMP [mitochondria] + H2O2 [mitochondria] + NADH [mitochondria] + PPi [mitochondria] + propanoyl-CoA [mitochondria]
   Genes: HADHA

317. (No4)
   12.8601 prot_O15254 [extracellular] + pmet_HMR_6432 [mitochondria] => 11-carboxy-alpha-tocotrienol [mitochondria] + AMP [mitochondria] + H2O2 [mitochondria] + NADH [mitochondria] + PPi [mitochondria] + propanoyl-CoA [mitochondria]
   Genes: ACOX3

318. (No5)
   8.4175e-07 prot_O00154 [extracellular] + pmet_HMR_6432 [mitochondria] => 11-carboxy-alpha-tocotrienol [mitochondria] + AMP [mitochondria] + H2O2 [mitochondria] + NADH [mitochondria] + PPi [mitochondria] + propanoyl-CoA [mitochondria]
   Genes: ACOT7

319. (No6)
   1.5964e-07 prot_O14734 [extracellular] + pmet_HMR_6432 [mitochondria] => 11-carboxy-alpha-tocotrienol [mitochondria] + AMP [mitochondria] + H2O2 [mitochondria] + NADH [mitochondria] + PPi [mitochondria] + propanoyl-CoA [mitochondria]
   Genes: ACOT8

320. (No7)
   8.4175e-07 prot_P49753 [extracellular] + pmet_HMR_6432 [mitochondria] => 11-carboxy-alpha-tocotrienol [mitochondria] + AMP [mitochondria] + H2O2 [mitochondria] + NADH [mitochondria] + PPi [mitochondria] + propanoyl-CoA [mitochondria]
   Genes: ACOT2

321. (No8)
   4.9017e-08 prot_P30084 [extracellular] + pmet_HMR_6432 [mitochondria] => 11-carboxy-alpha-tocotrienol [mitochondria] + AMP [mitochondria] + H2O2 [mitochondria] + NADH [mitochondria] + PPi [mitochondria] + propanoyl-CoA [mitochondria]
   Genes: ECHS1

322. (No9)
   4.6296e-05 prot_Q6PCB7 [extracellular] + pmet_HMR_6432 [mitochondria] => 11-carboxy-alpha-tocotrienol [mitochondria] + AMP [mitochondria] + H2O2 [mitochondria] + NADH [mitochondria] + PPi [mitochondria] + propanoyl-CoA [mitochondria]
   Genes: SLC27A1

323. (No10)
   1.4172e-06 prot_P51659 [extracellular] + pmet_HMR_6432 [mitochondria] => 11-carboxy-alpha-tocotrienol [mitochondria] + AMP [mitochondria] + H2O2 [mitochondria] + NADH [mitochondria] + PPi [mitochondria] + propanoyl-CoA [mitochondria]
   Genes: HSD17B4

324. (No11)
   1.8769e-05 prot_P55084 [extracellular] + pmet_HMR_6432 [mitochondria] => 11-carboxy-alpha-tocotrienol [mitochondria] + AMP [mitochondria] + H2O2 [mitochondria] + NADH [mitochondria] + PPi [mitochondria] + propanoyl-CoA [mitochondria]
   Genes: HADHB

325. (No12)
   1.5288e-07 prot_Q16836 [extracellular] + pmet_HMR_6432 [mitochondria] => 11-carboxy-alpha-tocotrienol [mitochondria] + AMP [mitochondria] + H2O2 [mitochondria] + NADH [mitochondria] + PPi [mitochondria] + propanoyl-CoA [mitochondria]
   Genes: HADH

326. (No13)
   0.0095785 prot_O14975 [extracellular] + pmet_HMR_6432 [mitochondria] => 11-carboxy-alpha-tocotrienol [mitochondria] + AMP [mitochondria] + H2O2 [mitochondria] + NADH [mitochondria] + PPi [mitochondria] + propanoyl-CoA [mitochondria]
   Genes: SLC27A2

327. (No14)
   4.6296e-05 prot_Q5K4L6 [extracellular] + pmet_HMR_6432 [mitochondria] => 11-carboxy-alpha-tocotrienol [mitochondria] + AMP [mitochondria] + H2O2 [mitochondria] + NADH [mitochondria] + PPi [mitochondria] + propanoyl-CoA [mitochondria]
   Genes: SLC27A3

328. (No15)
   4.6296e-05 prot_Q4L235 [extracellular] + pmet_HMR_6432 [mitochondria] => 11-carboxy-alpha-tocotrienol [mitochondria] + AMP [mitochondria] + H2O2 [mitochondria] + NADH [mitochondria] + PPi [mitochondria] + propanoyl-CoA [mitochondria]
   Genes: AASDH

329. (No16)
   12.8601 prot_Q15067 [extracellular] + pmet_HMR_6432 [mitochondria] => 11-carboxy-alpha-tocotrienol [mitochondria] + AMP [mitochondria] + H2O2 [mitochondria] + NADH [mitochondria] + PPi [mitochondria] + propanoyl-CoA [mitochondria]
   Genes: ACOX1

330. (No17)
   4.6296e-05 prot_Q96CM8 [extracellular] + pmet_HMR_6432 [mitochondria] => 11-carboxy-alpha-tocotrienol [mitochondria] + AMP [mitochondria] + H2O2 [mitochondria] + NADH [mitochondria] + PPi [mitochondria] + propanoyl-CoA [mitochondria]
   Genes: ACSF2

331. (No18)
   4.6296e-05 prot_Q6P1M0 [extracellular] + pmet_HMR_6432 [mitochondria] => 11-carboxy-alpha-tocotrienol [mitochondria] + AMP [mitochondria] + H2O2 [mitochondria] + NADH [mitochondria] + PPi [mitochondria] + propanoyl-CoA [mitochondria]
   Genes: SLC27A4

332. (No19)
   1.8769e-05 prot_P42765 [extracellular] + pmet_HMR_6432 [mitochondria] => 11-carboxy-alpha-tocotrienol [mitochondria] + AMP [mitochondria] + H2O2 [mitochondria] + NADH [mitochondria] + PPi [mitochondria] + propanoyl-CoA [mitochondria]
   Genes: ACAA2

333. (No20)
   4.6296e-05 prot_Q4G176 [extracellular] + pmet_HMR_6432 [mitochondria] => 11-carboxy-alpha-tocotrienol [mitochondria] + AMP [mitochondria] + H2O2 [mitochondria] + NADH [mitochondria] + PPi [mitochondria] + propanoyl-CoA [mitochondria]
   Genes: ACSF3

334. (No21)
   8.4175e-07 prot_Q86TX2 [extracellular] + pmet_HMR_6432 [mitochondria] => 11-carboxy-alpha-tocotrienol [mitochondria] + AMP [mitochondria] + H2O2 [mitochondria] + NADH [mitochondria] + PPi [mitochondria] + propanoyl-CoA [mitochondria]
   Genes: ACOT1

335. (No22)
   4.5612e-06 prot_Q9UHK6 [extracellular] + pmet_HMR_6432 [mitochondria] => 11-carboxy-alpha-tocotrienol [mitochondria] + AMP [mitochondria] + H2O2 [mitochondria] + NADH [mitochondria] + PPi [mitochondria] + propanoyl-CoA [mitochondria]
   Genes: AMACR

336. (arm)
   gamma-tocotrienol + H+ + NADPH + O2 => pmet_HMR_6441  (cytosol)
   Genes: CYP4F11 or CYP4F2 or CYP4F3

337. (No1)
   0.0006065 prot_Q9HBI6 [extracellular] + pmet_HMR_6441 [cytosol] => 13-hydroxy-gamma-tocotrienol [cytosol] + H2O [cytosol] + NADP+ [cytosol]
   Genes: CYP4F11

338. (arm)
   13-hydroxy-gamma-tocotrienol + NADPH + O2 => pmet_HMR_6443  (cytosol)
   Genes: CYP4F11 or CYP4F2 or CYP4F3

339. (No1)
   0.0006065 prot_Q9HBI6 [extracellular] + pmet_HMR_6443 [cytosol] => 13-carboxy-gamma-tocotrienol [cytosol] + H+ [cytosol] + H2O [cytosol] + NADP+ [cytosol]
   Genes: CYP4F11

340. (No2)
   0.0006065 prot_P78329 [extracellular] + pmet_HMR_6443 [cytosol] => 13-carboxy-gamma-tocotrienol [cytosol] + H+ [cytosol] + H2O [cytosol] + NADP+ [cytosol]
   Genes: CYP4F2

341. (No3)
   9.1075e-06 prot_Q08477 [extracellular] + pmet_HMR_6443 [cytosol] => 13-carboxy-gamma-tocotrienol [cytosol] + H+ [cytosol] + H2O [cytosol] + NADP+ [cytosol]
   Genes: CYP4F3

342. (No2)
   0.0006065 prot_P78329 [extracellular] + pmet_HMR_6441 [cytosol] => 13-hydroxy-gamma-tocotrienol [cytosol] + H2O [cytosol] + NADP+ [cytosol]
   Genes: CYP4F2

343. (No3)
   9.1075e-06 prot_Q08477 [extracellular] + pmet_HMR_6441 [cytosol] => 13-hydroxy-gamma-tocotrienol [cytosol] + H2O [cytosol] + NADP+ [cytosol]
   Genes: CYP4F3

344. (arm)
   gamma-tocotrienol + H+ + NADPH + O2 => pmet_HMR_6442  (endoplasmic reticulum)
   Genes: CYP4F11 or CYP4F2 or CYP4F3

345. (No1)
   0.0006065 prot_Q9HBI6 [extracellular] + pmet_HMR_6442 [endoplasmic reticulum] => 13-hydroxy-gamma-tocotrienol [endoplasmic reticulum] + H2O [endoplasmic reticulum] + NADP+ [endoplasmic reticulum]
   Genes: CYP4F11

346. (arm)
   13-hydroxy-gamma-tocotrienol + NADPH + O2 => pmet_HMR_6444  (endoplasmic reticulum)
   Genes: CYP4F11 or CYP4F2 or CYP4F3

347. (No1)
   0.0006065 prot_Q9HBI6 [extracellular] + pmet_HMR_6444 [endoplasmic reticulum] => 13-carboxy-gamma-tocotrienol [endoplasmic reticulum] + H+ [endoplasmic reticulum] + H2O [endoplasmic reticulum] + NADP+ [endoplasmic reticulum]
   Genes: CYP4F11

348. (No2)
   0.0006065 prot_P78329 [extracellular] + pmet_HMR_6444 [endoplasmic reticulum] => 13-carboxy-gamma-tocotrienol [endoplasmic reticulum] + H+ [endoplasmic reticulum] + H2O [endoplasmic reticulum] + NADP+ [endoplasmic reticulum]
   Genes: CYP4F2

349. (No3)
   9.1075e-06 prot_Q08477 [extracellular] + pmet_HMR_6444 [endoplasmic reticulum] => 13-carboxy-gamma-tocotrienol [endoplasmic reticulum] + H+ [endoplasmic reticulum] + H2O [endoplasmic reticulum] + NADP+ [endoplasmic reticulum]
   Genes: CYP4F3

350. (No2)
   0.0006065 prot_P78329 [extracellular] + pmet_HMR_6442 [endoplasmic reticulum] => 13-hydroxy-gamma-tocotrienol [endoplasmic reticulum] + H2O [endoplasmic reticulum] + NADP+ [endoplasmic reticulum]
   Genes: CYP4F2

351. (No3)
   9.1075e-06 prot_Q08477 [extracellular] + pmet_HMR_6442 [endoplasmic reticulum] => 13-hydroxy-gamma-tocotrienol [endoplasmic reticulum] + H2O [endoplasmic reticulum] + NADP+ [endoplasmic reticulum]
   Genes: CYP4F3

352. (arm)
   gamma-tocopherol + H+ + NADPH + O2 => pmet_HMR_6464  (cytosol)
   Genes: CYP4F11 or CYP4F2 or CYP4F3

353. (No1)
   0.0006065 prot_Q9HBI6 [extracellular] + pmet_HMR_6464 [cytosol] => 13-hydroxy-gamma-tocopherol [cytosol] + H2O [cytosol] + NADP+ [cytosol]
   Genes: CYP4F11

354. (arm)
   13-hydroxy-gamma-tocopherol + NADPH + O2 => pmet_HMR_6466  (cytosol)
   Genes: CYP4F11 or CYP4F2 or CYP4F3

355. (No1)
   0.0006065 prot_Q9HBI6 [extracellular] + pmet_HMR_6466 [cytosol] => 13-carboxy-gamma-tocopherol [cytosol] + H+ [cytosol] + H2O [cytosol] + NADP+ [cytosol]
   Genes: CYP4F11

356. (No2)
   0.0006065 prot_P78329 [extracellular] + pmet_HMR_6466 [cytosol] => 13-carboxy-gamma-tocopherol [cytosol] + H+ [cytosol] + H2O [cytosol] + NADP+ [cytosol]
   Genes: CYP4F2

357. (No3)
   9.1075e-06 prot_Q08477 [extracellular] + pmet_HMR_6466 [cytosol] => 13-carboxy-gamma-tocopherol [cytosol] + H+ [cytosol] + H2O [cytosol] + NADP+ [cytosol]
   Genes: CYP4F3

358. (No2)
   0.0006065 prot_P78329 [extracellular] + pmet_HMR_6464 [cytosol] => 13-hydroxy-gamma-tocopherol [cytosol] + H2O [cytosol] + NADP+ [cytosol]
   Genes: CYP4F2

359. (No3)
   9.1075e-06 prot_Q08477 [extracellular] + pmet_HMR_6464 [cytosol] => 13-hydroxy-gamma-tocopherol [cytosol] + H2O [cytosol] + NADP+ [cytosol]
   Genes: CYP4F3

360. (arm)
   gamma-tocopherol + H+ + NADPH + O2 => pmet_HMR_6465  (endoplasmic reticulum)
   Genes: CYP4F11 or CYP4F2 or CYP4F3

361. (No1)
   0.0006065 prot_Q9HBI6 [extracellular] + pmet_HMR_6465 [endoplasmic reticulum] => 13-hydroxy-gamma-tocopherol [endoplasmic reticulum] + H2O [endoplasmic reticulum] + NADP+ [endoplasmic reticulum]
   Genes: CYP4F11

362. (arm)
   13-hydroxy-gamma-tocopherol + NADPH + O2 => pmet_HMR_6467  (endoplasmic reticulum)
   Genes: CYP4F11 or CYP4F2 or CYP4F3

363. (No1)
   0.0006065 prot_Q9HBI6 [extracellular] + pmet_HMR_6467 [endoplasmic reticulum] => 13-carboxy-gamma-tocopherol [endoplasmic reticulum] + H+ [endoplasmic reticulum] + H2O [endoplasmic reticulum] + NADP+ [endoplasmic reticulum]
   Genes: CYP4F11

364. (No2)
   0.0006065 prot_P78329 [extracellular] + pmet_HMR_6467 [endoplasmic reticulum] => 13-carboxy-gamma-tocopherol [endoplasmic reticulum] + H+ [endoplasmic reticulum] + H2O [endoplasmic reticulum] + NADP+ [endoplasmic reticulum]
   Genes: CYP4F2

365. (No3)
   9.1075e-06 prot_Q08477 [extracellular] + pmet_HMR_6467 [endoplasmic reticulum] => 13-carboxy-gamma-tocopherol [endoplasmic reticulum] + H+ [endoplasmic reticulum] + H2O [endoplasmic reticulum] + NADP+ [endoplasmic reticulum]
   Genes: CYP4F3

366. (No2)
   0.0006065 prot_P78329 [extracellular] + pmet_HMR_6465 [endoplasmic reticulum] => 13-hydroxy-gamma-tocopherol [endoplasmic reticulum] + H2O [endoplasmic reticulum] + NADP+ [endoplasmic reticulum]
   Genes: CYP4F2

367. (No3)
   9.1075e-06 prot_Q08477 [extracellular] + pmet_HMR_6465 [endoplasmic reticulum] => 13-hydroxy-gamma-tocopherol [endoplasmic reticulum] + H2O [endoplasmic reticulum] + NADP+ [endoplasmic reticulum]
   Genes: CYP4F3

368. (arm)
   alpha-tocopherol + H+ + NADPH + O2 => pmet_HMR_6476  (cytosol)
   Genes: CYP4F11 or CYP4F2 or CYP4F3

369. (No1)
   0.0006065 prot_Q9HBI6 [extracellular] + pmet_HMR_6476 [cytosol] => 13-hydroxy-alpha-tocopherol [cytosol] + H2O [cytosol] + NADP+ [cytosol]
   Genes: CYP4F11

370. (arm)
   13-hydroxy-alpha-tocopherol + NADPH + O2 => pmet_HMR_6478  (cytosol)
   Genes: CYP4F11 or CYP4F2 or CYP4F3

371. (No1)
   0.0006065 prot_Q9HBI6 [extracellular] + pmet_HMR_6478 [cytosol] => 13-carboxy-alpha-tocopherol [cytosol] + H+ [cytosol] + H2O [cytosol] + NADP+ [cytosol]
   Genes: CYP4F11

372. (No2)
   0.0006065 prot_P78329 [extracellular] + pmet_HMR_6478 [cytosol] => 13-carboxy-alpha-tocopherol [cytosol] + H+ [cytosol] + H2O [cytosol] + NADP+ [cytosol]
   Genes: CYP4F2

373. (No3)
   9.1075e-06 prot_Q08477 [extracellular] + pmet_HMR_6478 [cytosol] => 13-carboxy-alpha-tocopherol [cytosol] + H+ [cytosol] + H2O [cytosol] + NADP+ [cytosol]
   Genes: CYP4F3

374. (No2)
   0.0006065 prot_P78329 [extracellular] + pmet_HMR_6476 [cytosol] => 13-hydroxy-alpha-tocopherol [cytosol] + H2O [cytosol] + NADP+ [cytosol]
   Genes: CYP4F2

375. (No3)
   9.1075e-06 prot_Q08477 [extracellular] + pmet_HMR_6476 [cytosol] => 13-hydroxy-alpha-tocopherol [cytosol] + H2O [cytosol] + NADP+ [cytosol]
   Genes: CYP4F3

376. (arm)
   alpha-tocopherol + H+ + NADPH + O2 => pmet_HMR_6477  (endoplasmic reticulum)
   Genes: CYP4F11 or CYP4F2 or CYP4F3

377. (No1)
   0.0006065 prot_Q9HBI6 [extracellular] + pmet_HMR_6477 [endoplasmic reticulum] => 13-hydroxy-alpha-tocopherol [endoplasmic reticulum] + H2O [endoplasmic reticulum] + NADP+ [endoplasmic reticulum]
   Genes: CYP4F11

378. (arm)
   13-hydroxy-alpha-tocopherol + NADPH + O2 => pmet_HMR_6479  (endoplasmic reticulum)
   Genes: CYP4F11 or CYP4F2 or CYP4F3

379. (No1)
   0.0006065 prot_Q9HBI6 [extracellular] + pmet_HMR_6479 [endoplasmic reticulum] => 13-carboxy-alpha-tocopherol [endoplasmic reticulum] + H+ [endoplasmic reticulum] + H2O [endoplasmic reticulum] + NADP+ [endoplasmic reticulum]
   Genes: CYP4F11

380. (No2)
   0.0006065 prot_P78329 [extracellular] + pmet_HMR_6479 [endoplasmic reticulum] => 13-carboxy-alpha-tocopherol [endoplasmic reticulum] + H+ [endoplasmic reticulum] + H2O [endoplasmic reticulum] + NADP+ [endoplasmic reticulum]
   Genes: CYP4F2

381. (No3)
   9.1075e-06 prot_Q08477 [extracellular] + pmet_HMR_6479 [endoplasmic reticulum] => 13-carboxy-alpha-tocopherol [endoplasmic reticulum] + H+ [endoplasmic reticulum] + H2O [endoplasmic reticulum] + NADP+ [endoplasmic reticulum]
   Genes: CYP4F3

382. (No2)
   0.0006065 prot_P78329 [extracellular] + pmet_HMR_6477 [endoplasmic reticulum] => 13-hydroxy-alpha-tocopherol [endoplasmic reticulum] + H2O [endoplasmic reticulum] + NADP+ [endoplasmic reticulum]
   Genes: CYP4F2

383. (No3)
   9.1075e-06 prot_Q08477 [extracellular] + pmet_HMR_6477 [endoplasmic reticulum] => 13-hydroxy-alpha-tocopherol [endoplasmic reticulum] + H2O [endoplasmic reticulum] + NADP+ [endoplasmic reticulum]
   Genes: CYP4F3

384. (arm)
   gamma-carboxyethyl-hydroxychroman + UDP-glucuronate => pmet_HMR_6490  (cytosol)
   Genes: UGT2B10 or UGT2A3 or UGT2B7 or UGT1A1

385. (No1)
   1.9399e-07 prot_P36537 [extracellular] + pmet_HMR_6490 [cytosol] => gamma-CEHC-glucuronide [cytosol] + UDP [cytosol]
   Genes: UGT2B10

386. (No1)
   gamma-CEHC-glucuronide [cytosol] + H2O [cytosol] + 1.0064e-06 prot_P08236 [extracellular] => gamma-carboxyethyl-hydroxychroman [cytosol] + glucuronate [cytosol]
   Genes: GUSB

387. (reversible) (No1)
   gamma-carboxyethyl-hydroxychroman [cytosol] + glucuronate [cytosol] + 1.0064e-06 prot_P08236 [extracellular] => gamma-CEHC-glucuronide [cytosol] + H2O [cytosol]
   Genes: GUSB

388. (No2)
   1.9399e-07 prot_Q6UWM9 [extracellular] + pmet_HMR_6490 [cytosol] => gamma-CEHC-glucuronide [cytosol] + UDP [cytosol]
   Genes: UGT2A3

389. (No3)
   1.9399e-07 prot_P16662 [extracellular] + pmet_HMR_6490 [cytosol] => gamma-CEHC-glucuronide [cytosol] + UDP [cytosol]
   Genes: UGT2B7

390. (No4)
   1.9399e-07 prot_P22309 [extracellular] + pmet_HMR_6490 [cytosol] => gamma-CEHC-glucuronide [cytosol] + UDP [cytosol]
   Genes: UGT1A1

391. (arm)
   3-carboxy-alpha-chromanol + UDP-glucuronate => pmet_HMR_6495  (cytosol)
   Genes: UGT2B10 or UGT2A3 or UGT2B7 or UGT1A1

392. (No1)
   1.9399e-07 prot_P36537 [extracellular] + pmet_HMR_6495 [cytosol] => alpha-CEHC-glucuronide [cytosol] + UDP [cytosol]
   Genes: UGT2B10

393. (No1)
   alpha-CEHC-glucuronide [cytosol] + H2O [cytosol] + 1.0064e-06 prot_P08236 [extracellular] => 3-carboxy-alpha-chromanol [cytosol] + glucuronate [cytosol]
   Genes: GUSB

394. (No2)
   1.9399e-07 prot_Q6UWM9 [extracellular] + pmet_HMR_6495 [cytosol] => alpha-CEHC-glucuronide [cytosol] + UDP [cytosol]
   Genes: UGT2A3

395. (No3)
   1.9399e-07 prot_P16662 [extracellular] + pmet_HMR_6495 [cytosol] => alpha-CEHC-glucuronide [cytosol] + UDP [cytosol]
   Genes: UGT2B7

396. (No4)
   1.9399e-07 prot_P22309 [extracellular] + pmet_HMR_6495 [cytosol] => alpha-CEHC-glucuronide [cytosol] + UDP [cytosol]
   Genes: UGT1A1

Subsystem: Vitamin E metabolism